Pyruvate fermentation to lactate in Bacillus mesophilus

Class: Fermentation. Proteins placed by automatic annotation (unreviewed entries).

Sub-pathway: (S)-lactate from pyruvate
Step 1 of 1: L-lactate dehydrogenase (EC 1.1.1.27). Genes: ldh (G4D63_19060, A0A6M0QDF1)
  (S)-lactate + NAD(+) = pyruvate + NADH + H(+) [RHEA:23444]
